Organism: Acer truncatum
Source: MapMan bin assignment (PLAZA 5.0)

Genes assigned to this bin (1):
- Atru.chr2.1127

MapMan bin: Protein biosynthesis > translation initiation > Pre-Initiation Complex (PIC) module > eIF2 Met-tRNA binding factor activity > eIF2-alpha kinase co-activator (ILITHYIA/GCN1)
Identifier: 17.4.1.2.6
Parent bin: Protein biosynthesis > translation initiation > Pre-Initiation Complex (PIC) module > eIF2 Met-tRNA binding factor activity
